1,6-anhydro-N-acetylmuramate degradation in Simiduia aestuariiviva

Class: Amino-sugar metabolism. Proteins placed by automatic annotation (unreviewed entries).

Member: anhydro-N-acetylmuramic acid kinase (EC 2.7.1.170). Genes: anmK (FHS30_003399, A0A839UVT3)
  1,6-anhydro-N-acetyl-beta-muramate + ATP + H2O = N-acetyl-D-muramate 6-phosphate + ADP + H(+) [RHEA:24952]
